A KEGG organism pathway
Organism: Sinomicrobium kalidii (Prokaryotes > Bacteria > Bacteroidota > Sinomicrobium)
The steps and any description are KEGG's general ones. This genome's genes are matched to them by orthology.
Only part of this genome's gene assignments is listed here.

Reactions
  L-Tyrosine => Iminoglycine. L-Tyrosine + S-Adenosyl-L-methionine + Reduced acceptor <=> Iminoglycine + 4-Cresol + 5'-Deoxyadenosine + L-Methionine + Acceptor (R10246, EC 4.1.99.19). Catalysed by 2-iminoacetate synthase: thiH (LS482_12305).
  1-Deoxy-D-xylulose 5-phosphate + Iminoglycine + Thiocarboxy-[sulfur-carrier protein] => 2-[(2R,5Z)-2-Carboxy-4-methylthiazol-5(2H)-ylidene]ethyl phosphate. 1-Deoxy-D-xylulose 5-phosphate + Iminoglycine + Thiocarboxy-[sulfur-carrier protein] <=> 2-[(2R,5Z)-2-Carboxy-4-methylthiazol-5(2H)-ylidene]ethyl phosphate + Sulfur-carrier protein + 2 H2O (R10247, EC 2.8.1.10). Catalysed by thiazole synthase: LS482_12310.
  Aminoimidazole ribotide => 4-Amino-2-methyl-5-(phosphooxymethyl)pyrimidine. Aminoimidazole ribotide + S-Adenosyl-L-methionine <=> 4-Amino-2-methyl-5-(phosphooxymethyl)pyrimidine + 5'-Deoxyadenosine + L-Methionine + Formate + CO (R03472, EC 4.1.99.17). Catalysed by phosphomethylpyrimidine synthase: thiC (LS482_12325).
  Thiamin monophosphate => Thiamin diphosphate. ATP + Thiamin monophosphate <=> ADP + Thiamin diphosphate (R00617, EC 2.7.4.16). Catalysed by thiamine-monophosphate kinase: thiL (LS482_10585).
  Thiamin monophosphate => Thiamine. Thiamin monophosphate + H2O <=> Thiamine + Orthophosphate (R02135, EC 3.1.3.1, 3.1.3.100). Catalysed by alkaline phosphatase: LS482_01060; ribosome biogenesis GTPase / thiamine phosphate phosphatase: rsgA (LS482_03930).
  Thiamin diphosphate => Thiamin monophosphate. Thiamin diphosphate + H2O <=> Thiamin monophosphate + Orthophosphate (R00615, EC 3.6.1.-). Catalysed by ribosome biogenesis GTPase / thiamine phosphate phosphatase: rsgA.

This pathway is Thiamine metabolism - Sinomicrobium kalidii.
KEGG pathway sinh00730
Class: Metabolism > Metabolism of cofactors and vitamins
